A KEGG organism pathway
Organism: Thermotoga maritima MSB8 (Prokaryotes > Bacteria > Thermotogota > Thermotoga)
The steps and any description are KEGG's general ones. This genome's genes are matched to them by orthology.

[Genes]
THMA_1475: 30S ribosomal protein S1 [K02945]
THMA_0781: 30S ribosomal protein S2 [K02967]
THMA_1526: 30S ribosomal protein S3 [K02982]
THMA_1505: 30S ribosomal protein S4 [K02986]
THMA_1515: 30S ribosomal protein S5 [K02988]
THMA_0619: 30S ribosomal protein S6 [K02990]
THMA_1536: 30S ribosomal protein S7 [K02992]
THMA_1518: 30S ribosomal protein S8 [K02994]
THMA_1483: 30S ribosomal protein S9 [K02996]
THMA_1533: 30S ribosomal protein S10 [K02946]
THMA_1506: 30S ribosomal protein S11 [K02948]
THMA_1537: 30S ribosomal protein S12 [K02950]
THMA_1507: 30S ribosomal protein S13 [K02952]
THMA_1519: 30S ribosomal protein S14 type Z [K02954]
THMA_1369: 30S ribosomal protein S15 [K02956]
THMA_1601: 30S ribosomal protein S16 [K02959]
THMA_1523: 30S ribosomal protein S17 [K02961]
THMA_0621: 30S ribosomal protein S18 [K02963]
THMA_1528: 30S ribosomal protein S19 [K02965]
THMA_1698: 30S ribosomal protein S20 [K02968]
THMA_0465: 50S ribosomal protein L1 [K02863]
rplB (THMA_1529): 50S ribosomal protein L2 [K02886]
THMA_1532: 50S ribosomal protein L3 [K02906]
THMA_1531: 50S ribosomal protein L4 [K02926]
THMA_1520: 50S ribosomal protein L5 [K02931]
THMA_1517: 50S ribosomal protein L6 [K02933]
THMA_0467: 50S ribosomal protein L7 [K02935]
THMA_0885: 50S ribosomal protein L9 [K02939]
THMA_0466: 50S ribosomal protein L10 [K02864]
THMA_0464: 50S ribosomal protein L11 [K02867]
THMA_1484: 50S ribosomal protein L13 [K02871]
THMA_1522: 50S ribosomal protein L14 [K02874]
THMA_1513: 50S ribosomal protein L15 [K02876]
THMA_1525: 50S ribosomal protein L16 [K02878]
THMA_1503: 50S ribosomal protein L17 [K02879]
THMA_1516: 50S ribosomal protein L18 [K02881]
THMA_1606: 50S ribosomal protein L19 [K02884]
THMA_1632: 50S ribosomal protein L20 [K02887]
THMA_1488: 50S ribosomal protein L21 [K02888]
THMA_1527: 50S ribosomal protein L22 [K02890]
THMA_1530: 50S ribosomal protein L23 [K02892]
THMA_1521: 50S ribosomal protein L24 [K02895]
THMA_1668: 50S ribosomal protein L25 [K02897]
THMA_1486: 50S ribosomal protein L27 [K02899]
THMA_0262: 50S ribosomal protein L28 [K02902]
THMA_1524: 50S ribosomal protein L29 [K02904]
THMA_1514: 50S ribosomal protein L30 [K02907]
THMA_1726: 50S ribosomal protein L31 [K02909]
THMA_0146: 50S ribosomal protein L32 [K02911]
THMA_0460: 50S ribosomal protein L33 [K02913]
rpmH (THMA_1494): 50S ribosomal protein L34 [K02914]
THMA_1631: 50S ribosomal protein L35 [K02916]
THMA_1508: 50S ribosomal protein L36 [K02919]
THMA_0175: 16S ribosomal RNA [K01977]
THMA_0178: 23S ribosomal RNA [K01980]
THMA_0179: 5S ribosomal RNA [K01985]

The pathway described above: Ribosome - Thermotoga maritima MSB8
KEGG pathway tmw03010
Class: Genetic Information Processing > Translation
